MapMan bin: cell > division
Species: Chlamydomonas reinhardtii
Database: MapMan bin assignment (MapMan 3, JGI v5.5)
Identifier: 31.2
Parent bin: cell
Child terms with annotated genes: cell > division > plastid;protein (1); cell > division > plastid (2)

Genes assigned to this bin (30):
CHLRE_16g663876v5, CHLRE_16g666400v5, CHLRE_02g142186v5, CHLRE_03g154425v5, CHLRE_17g740510v5, CHLRE_06g255450v5, CHLRE_14g613850v5, CHLRE_10g445650v5, CHLRE_10g440300v5, CHLRE_12g493400v5, CHLRE_06g270250v5, CHLRE_02g089274v5, CHLRE_16g681578v5, CHLRE_16g676350v5, CHLRE_12g525100v5, CHLRE_08g380400v5, CHLRE_12g556250v5, CHLRE_12g545177v5, CHLRE_10g440200v5, CHLRE_05g244750v5, CHLRE_15g635800v5, CHLRE_06g267150v5, CHLRE_13g575333v5, CHLRE_12g525050v5, CHLRE_13g579050v5,
CHLRE_17g742200v5, CHLRE_04g215750v5, CHLRE_01g029200v5, CHLRE_02g118600v5, CHLRE_07g352900v5

Further genes annotated to more specific terms (3):
CHLRE_12g522950v5, CHLRE_17g729800v5, CHLRE_05g233305v5
